Spermidine biosynthesis in Mycobacterium haemophilum

Class: Amine and polyamine biosynthesis. Proteins placed by automatic annotation (unreviewed entries).

Sub-pathway: spermidine from putrescine
Step 1 of 1: spermidine synthase (EC 2.5.1.16). Genes: speE (ABH38_16305, A0A0I9TZT9)
  S-adenosyl 3-(methylsulfanyl)propylamine + putrescine = S-methyl-5'-thioadenosine + spermidine + H(+) [RHEA:12721]
